Receptor: DDR1
Organism: Ovis aries

Ligands in cell-cell communication lists:
1. C1QA: listed by ConnectomeDB2025; inferred from the human pair; PMID 29559654
2. COL1A1: listed by ConnectomeDB2025; inferred from the human pair; PMID 16440311, 9659899, 9659900
3. COL1A2: listed by ConnectomeDB2025; inferred from the human pair; PMID 16440311, 9659899, 9659900
4. COL2A1: listed by ConnectomeDB2025; inferred from the human pair; PMID 9659900
5. COL3A1: listed by ConnectomeDB2025; inferred from the human pair; PMID 9659900
6. COL4A1: listed by ConnectomeDB2025; inferred from the human pair; PMID 9659900
7. COL4A2: listed by ConnectomeDB2025; inferred from the human pair; PMID 9659900
8. COL4A3: listed by ConnectomeDB2025; inferred from the human pair; PMID 9659900
9. COL4A4: listed by ConnectomeDB2025; inferred from the human pair; PMID 9659900
10. COL4A5: listed by ConnectomeDB2025; inferred from the human pair; PMID 9659900
11. COL4A6: listed by ConnectomeDB2025; inferred from the human pair; PMID 9659900
12. COL5A1: listed by ConnectomeDB2025; inferred from the human pair; PMID 9659900
13. COL5A2: listed by ConnectomeDB2025; inferred from the human pair; PMID 9659900
14. COL5A3: listed by ConnectomeDB2025; inferred from the human pair; PMID 9659900